MapMan bin: Chromatin organisation > DNA homeostasis > DNA endonuclease (CAN)
Species: Spirodela polyrhiza
Database: MapMan bin assignment (MapMan store resource 545)
Identifier: 12.6.1
Parent bin: Chromatin organisation > DNA homeostasis

Genes assigned to this bin (1):
- spipo6g0061900
